GMP biosynthesis in Flagellimonas eckloniae

Class: Purine metabolism. Proteins placed by automatic annotation (unreviewed entries).

Sub-pathway: GMP from XMP (L-Gln route)
Step 1 of 1: GMP synthase (glutamine-hydrolyzing) (EC 6.3.5.2). Genes: guaA (AAY42_05950, A0A0Q1CFH5)
  XMP + L-glutamine + ATP + H2O = GMP + L-glutamate + AMP + diphosphate + 2 H(+) [RHEA:11680]
